A KEGG organism pathway
Organism: Clostridium tagluense (Prokaryotes > Bacteria > Clostridia > Clostridium)
The steps and any description are KEGG's general ones. This genome's genes are matched to them by orthology.

## Reaction sequence 1 (genes listed for only part of it)
(1) Malonyl-[acyl-carrier protein] => Malonyl-[acp] methyl ester. Reaction R09543. No gene is listed for this step.
(2) Malonyl-[acp] methyl ester => 3-Ketoglutaryl-[acp] methyl ester. Malonyl-[acp] methyl ester + Malonyl-[acyl-carrier protein] <=> 3-Ketoglutaryl-[acp] methyl ester + CO2 + Acyl-carrier protein (R10115, EC 2.3.1.179). Catalysed by 3-oxoacyl-[acyl-carrier-protein] synthase II: fabF (LL095_22050).
(3) 3-Ketoglutaryl-[acp] methyl ester => 3-Hydroxyglutaryl-[acp] methyl ester. 3-Ketoglutaryl-[acp] methyl ester + NADPH + H+ <=> 3-Hydroxyglutaryl-[acp] methyl ester + NADP+ (R10116, EC 1.1.1.100). Catalysed by 3-oxoacyl-[acyl-carrier protein] reductase: LL095_04890, fabG (LL095_22055).
(4) 3-Hydroxyglutaryl-[acp] methyl ester => Enoylglutaryl-[acp] methyl ester. 3-Hydroxyglutaryl-[acp] methyl ester <=> Enoylglutaryl-[acp] methyl ester + H2O (R10117, EC 4.2.1.59). Catalysed by 3-hydroxyacyl-[acyl-carrier-protein] dehydratase: fabZ (LL095_22040).
(5) Enoylglutaryl-[acp] methyl ester => Glutaryl-[acp] methyl ester. Reaction R10118. No gene is listed for this step.
(6) Glutaryl-[acp] methyl ester => 3-Ketopimeloyl-[acp] methyl ester. Glutaryl-[acp] methyl ester + Malonyl-[acyl-carrier protein] <=> 3-Ketopimeloyl-[acp] methyl ester + CO2 + Acyl-carrier protein (R10119, EC 2.3.1.179). Catalysed by 3-oxoacyl-[acyl-carrier-protein] synthase II: fabF.
(7) 3-Ketopimeloyl-[acp] methyl ester => 3-Hydroxypimeloyl-[acp] methyl ester. 3-Ketopimeloyl-[acp] methyl ester + NADPH + H+ <=> 3-Hydroxypimeloyl-[acp] methyl ester + NADP+ (R10120, EC 1.1.1.100). Catalysed by 3-oxoacyl-[acyl-carrier protein] reductase: LL095_04890, fabG.
(8) 3-Hydroxypimeloyl-[acp] methyl ester => Enoylpimeloyl-[acp] methyl ester. 3-Hydroxypimeloyl-[acp] methyl ester <=> Enoylpimeloyl-[acp] methyl ester + H2O (R10121, EC 4.2.1.59). Catalysed by 3-hydroxyacyl-[acyl-carrier-protein] dehydratase: fabZ.
(9) Enoylpimeloyl-[acp] methyl ester => Pimeloyl-[acyl-carrier protein] methyl ester. Reaction R10122. No gene is listed for this step.
(10) Pimeloyl-[acyl-carrier protein] methyl ester => Pimeloyl-[acyl-carrier protein]. Reaction R09725. No gene is listed for this step.

## Reaction sequence 2 (genes listed for only part of it)
(1) Pimeloyl-[acyl-carrier protein] => 8-Amino-7-oxononanoate. Reaction R10124. No gene is listed for this step.
(2) New starting compound: Pimeloyl-CoA => 8-Amino-7-oxononanoate. Reaction R03210. No gene is listed for this step.
(3) 8-Amino-7-oxononanoate => 7,8-Diaminononanoate. S-Adenosyl-L-methionine + 8-Amino-7-oxononanoate <=> S-Adenosyl-4-methylthio-2-oxobutanoate + 7,8-Diaminononanoate (R03231, EC 2.6.1.62). Catalysed by adenosylmethionine---8-amino-7-oxononanoate aminotransferase: bioA (LL095_07715).
(4) 7,8-Diaminononanoate => Dethiobiotin. ATP + 7,8-Diaminononanoate + CO2 <=> ADP + Orthophosphate + Dethiobiotin (R03182, EC 6.3.3.3). Catalysed by dethiobiotin synthetase: bioD (LL095_07710).
(5) Dethiobiotin => Biotin. Dethiobiotin + Sulfur donor + 2 S-Adenosyl-L-methionine + 2 e- + 2 H+ <=> Biotin + 2 L-Methionine + 2 5'-Deoxyadenosine (R01078, EC 2.8.1.6). Catalysed by biotin synthase: bioB (LL095_07705), hydE (LL095_10415).

## Further reactions
- 8-Amino-7-(carboxyamino)nonanoate => Dethiobiotin. 8-Amino-7-(carboxyamino)nonanoate + ATP <=> Dethiobiotin + ADP + Orthophosphate (R12934, EC 6.3.3.3). Catalysed by dethiobiotin synthetase: bioD.
- Biotin => Biotinyl-5'-AMP. ATP + Biotin <=> Diphosphate + Biotinyl-5'-AMP (R01074, EC 6.3.4.15). Catalysed by BirA family transcriptional regulator, biotin operon repressor / biotin---[acetyl-CoA-carboxylase] ligase: LL095_17335.
- Biotinyl-5'-AMP => Holo-[carboxylase]. Biotinyl-5'-AMP + Apo-[carboxylase] <=> AMP + Holo-[carboxylase] (R05145, EC 6.3.4.15). Catalysed by BirA family transcriptional regulator, biotin operon repressor / biotin---[acetyl-CoA-carboxylase] ligase: LL095_17335.

The pathway described above: Biotin metabolism - Clostridium tagluense
KEGG pathway ctag00780
Class: Metabolism > Metabolism of cofactors and vitamins
